Tuberculosis - Ursus maritimus (polar bear)
KEGG pathway umr05152
Organism: Ursus maritimus (polar bear) (Eukaryotes > Animals > Mammals > Carnivora)
Genes are placed on KEGG's reference pathway by orthology. The organism may not use every step.
Class: Human Diseases > Infectious disease: bacterial

Tuberculosis, or TB, is an infectious disease caused by Mycobacterium tuberculosis. One third of the world's population is thought to be infected with TB. About 90% of those infected result in latent infections, and about 10% of latent infections develop active diseases when their immune system is impaired due to the age, other diseases such as AIDS or exposure to immunosuppressive drugs. TB is transmitted through the air and primarily attacks the lungs, then it can spread by the circulatory system to other parts of body. Once TB bacilli have entered the host by the respiratory route and infected macrophages in the lungs, they interfere with phagosomal maturation, antigen presentation, apoptosis and host immune system to establish persistent or latent infection.

Interactions and regulation (reference wiring, genes placed by orthology):
Key: -> activation, -| inhibition, => induced expression, =| repressed expression, --- binding, -+- dissociation, ..> indirect effect, -/- lost interaction, ... state change.
TNF -> TNFRSF1A
TNFRSF1A -> FADD
the complex of TRADD + FADD -> CASP8
CASP8 -> CASP10; BID; CASP3
BID -> BAX (indirect effect)
BAX -> the complex of 103658902 [CYC]/103662923 [CYC]/121104237 [CYC] + APAF1 + CASP9 (indirect effect)
the complex of 103658902 [CYC]/103662923 [CYC]/121104237 [CYC] + APAF1 + CASP9 -> CASP3
IFNG -> IFNGR1
IFNGR2 -> JAK1/JAK2
JAK1/JAK2 -> STAT1 (phosphorylation)
STAT1 => CIITA; NOS2
CIITA -> RFX5/RFXANK/RFXAP; NFYA/NFYB/NFYC; CREB1
CREB1 => 103665506 [MHC2] group (103665506 [MHC2], 103665508 [MHC2], 103665509 [MHC2], 103665516 [MHC2], 103665517 [MHC2], 103665518 [MHC2], 103665519 [MHC2], 103665521 [MHC2], 103665522 [MHC2], 103665562 [MHC2]); CD74
NFYA/NFYB/NFYC => 103665506 [MHC2] group; CD74
RFX5/RFXANK/RFXAP => 103665506 [MHC2] group; CD74
Calcium cation -> CASP9; CAMK2D group (CAMK2D, CAMK2A, CAMK2G, CAMK2B) (indirect effect)
CAMK2D group -> STAT1 (phosphorylation)
AKT3/AKT2/AKT1 -| BAD (phosphorylation)
BAD -+- BCL2
BCL2 -| the complex of 103658902 [CYC]/103662923 [CYC]/121104237 [CYC] + APAF1 + CASP9 (indirect effect)
103658902 [CYC]/103662923 [CYC]/121104237 [CYC] -> CASP3
Mycobacterial trehalose dimycolate/Trehalose-6,6'-dibehenate -> 103656167 [CLEC4E]
IL10 -> the complex of IL10RA + IL10RB
the complex of IL10RA + IL10RB -| CTSS
CTSS -> RFX5/RFXANK/RFXAP; NFYA/NFYB/NFYC (indirect effect)
CTSS -> CREB1
the complex of 103656167 [CLEC4E] + FCER1G -> SYK
SYK -> CARD9
the complex of CLEC7A + SRC -> SYK
the complex of CARD9 + MALT1 + BCL10 -> NFKB1/RELA (indirect effect)
NFKB1/RELA => CEBPB/CEBPG; NOS2; TNF; IL6; IL12A/IL12B; IL18; IL23A; IL1A/IL1B
CEBPB/CEBPG -| CIITA
Lipoarabinomannan -> the complex of 103658031 [TLR2] + TLR6
the complex of 103658031 [TLR2] + TLR6 -> MYD88
Triacylated phosphatidyl-myo-inositol dimannoside/Tetraacylated phosphatidyl-myo-inositol dimannoside/Triacylated phosphatidyl-myo-inositol hexamannoside -> the complex of 103658031 [TLR2] + TLR6
Lipomannan -> the complex of 103658031 [TLR2] + TLR6
CD14 -> 103658031 [TLR2]
the complex of MYD88 + TIRAP -> IRAK4; FADD
the complex of MYD88 + TIRAP -> 103656705 [CYP27B1]; VDR (indirect effect)
IRAK4 -> IRAK1/IRAK2
IRAK1/IRAK2 -> TRAF6
TRAF6 -> NFKB1/RELA; MAPK12 group (MAPK12, MAPK14, MAPK13, MAPK11); MAPK1/MAPK3; MAPK10/MAPK9/MAPK8 (indirect effect)
MAPK12 group => NOS2; TNF; IL6; IL12A/IL12B; IL18; IL23A; IL1A/IL1B (indirect effect)
MAPK10/MAPK9/MAPK8 => NOS2; TNF; IL6; IL12A/IL12B; IL18; IL23A; IL1A/IL1B (indirect effect)
MAPK1/MAPK3 => NOS2; TNF; IL6; IL12A/IL12B; IL18; IL23A; IL1A/IL1B (indirect effect)
VDR -> CAMP (indirect effect)
NOD2 -> RIPK2
RIPK2 -> NFKB1/RELA; MAPK12 group; MAPK1/MAPK3; MAPK10/MAPK9/MAPK8 (indirect effect)
HSPA9 -> the complex of 103658031 [TLR2] + TLR6; TLR4
TLR4 -> MYD88
HSPD1 -> TLR4
Lipopolysaccharide -> TLR4
Mannose-capped lipoarabinomannan -| the complex of 103658031 [TLR2] + TLR6
CD14 -> TLR4
RHOA -> RAF1 (phosphorylation)
RAF1 -> NFKB1/RELA (phosphorylation)
MYD88 => 103662147 [IFNA] group (103662147 [IFNA], 103662148 [IFNA], 103662149 [IFNA], 103680385 [IFNA], 103680386 [IFNA], 103666985 [IFNA], 121103043 [IFNA]); IFNB1 (indirect effect)
Triacylated phosphatidyl-myo-inositol hexamannoside/Tetraacylated phosphatidyl-myo-inositol hexamannoside -> CD209
CD209 --- the complex of ARHGEF12 + RHOA; the complex of LSP1 + KSR1 + PLK3
CD209 -> IL10; TGFB1/TGFB2/TGFB3 (indirect effect)
the complex of LSP1 + KSR1 + PLK3 --- RAF1
Lipomannan -> CD209
Mannose-capped lipoarabinomannan -> CD209
C3 -> 103672539 [CR1]
Calcitriol -> VDR
Triacylated phosphatidyl-myo-inositol dimannoside/Tetraacylated phosphatidyl-myo-inositol dimannoside/Triacylated phosphatidyl-myo-inositol hexamannoside -> the complex of ITGB2 + ITGAM
C3 -> the complex of 103657891 [ITGAX] + ITGB2; the complex of ITGB2 + ITGAM
1-Phosphatidyl-D-myo-inositol -> PIK3C3
the complex of RAB5A/RAB5B/RAB5C + PIK3C3 -> 1-Phosphatidyl-1D-myo-inositol 3-phosphate
1-Phosphatidyl-1D-myo-inositol 3-phosphate -> EEA1 (indirect effect)
the complex of EEA1 + RAB5A/RAB5B/RAB5C -> RAB7A (indirect effect)
RAB7A -> CTSD; ATP6V0A2 group (ATP6V0A2, ATP6V0A4, ATP6V0A1, TCIRG1, ATP6V0D2, ATP6V0D1, ATP6V1H, ATP6AP1, ATP6V0C, ATP6V0B); LAMP1/LAMP2 (indirect effect)
Triacylated phosphatidyl-myo-inositol pentamannoside/Tetraacylated phosphatidyl-myo-inositol pentamannoside/Triacylated phosphatidyl-myo-inositol hexamannoside -> PLA2R1/MRC1/MRC2
PLA2R1/MRC1/MRC2 -> IL10; TGFB1/TGFB2/TGFB3 (indirect effect)
Mannose-capped lipoarabinomannan -| SPHK2/SPHK1 (indirect effect)
Mannose-capped lipoarabinomannan -> PLA2R1/MRC1/MRC2
Mannose-capped lipoarabinomannan -| the complex of ITGB2 + ITGAM; the complex of 103657891 [ITGAX] + ITGB2
SPHK2/SPHK1 -> Sphingosine 1-phosphate
Calcium cation -> CALM1 group (CALM1, CALML6, CALML3, CALM2, CALML4, CALM3, 103676238 [CALM])
CALM1 group -> CAMK2D group; PPP3CC group (PPP3CC, PPP3CA, PPP3CB, PPP3R2, PPP3R1)
CAMK2D group -> PIK3C3

Genes:
TNF (103682322): tumor necrosis factor [K03156]
TNFRSF1A (103656234): tumor necrosis factor receptor superfamily member 1A isoform X1 [K03158]
TRADD (103673673): tumor necrosis factor receptor type 1-associated DEATH domain protein isoform X1 [K03171]
FADD (103671072): FAS-associated death domain protein [K02373]
CASP8 (103659742): caspase-8 isoform X1 [K04398; EC 3.4.22.61]
CASP10 (103659739): caspase-10 isoform X1 [K04400; EC 3.4.22.63]
CASP3 (103680991): caspase-3 isoform X1 [K02187; EC 3.4.22.56]
BID (103675694): BH3-interacting domain death agonist [K04726]
BAX (103657107): apoptosis regulator BAX isoform X1 [K02159]
103658902: cytochrome c [K08738]
103662923: cytochrome c [K08738]
121104237: cytochrome c [K08738]
CASP9 (103666628): caspase-9 isoform X2 [K04399; EC 3.4.22.62]
APAF1 (103660136): LOW QUALITY PROTEIN: apoptotic protease-activating factor 1 [K02084]
AKT3 (103666688): RAC-gamma serine/threonine-protein kinase isoform X1 [K04456; EC 2.7.11.1]
AKT2 (103661038): RAC-beta serine/threonine-protein kinase isoform X1 [K04456; EC 2.7.11.1]
AKT1 (103676878): RAC-alpha serine/threonine-protein kinase [K04456; EC 2.7.11.1]
BAD (103679423): bcl2-associated agonist of cell death [K02158]
BCL2 (103676164): apoptosis regulator Bcl-2 isoform X1 [K02161]
CAMK2D (103661761): calcium/calmodulin-dependent protein kinase type II subunit delta isoform X3 [K04515; EC 2.7.11.17]
CAMK2A (103664598): calcium/calmodulin-dependent protein kinase type II subunit alpha [K04515; EC 2.7.11.17]
CAMK2G (103668027): calcium/calmodulin-dependent protein kinase type II subunit gamma isoform X1 [K04515; EC 2.7.11.17]
CAMK2B (103674683): calcium/calmodulin-dependent protein kinase type II subunit beta isoform X1 [K04515; EC 2.7.11.17]
IFNG (103656858): interferon gamma [K04687]
IFNGR1 (103663370): interferon gamma receptor 1 [K05132]
IFNGR2 (103673221): interferon gamma receptor 2 [K05133]
JAK1 (103663059): tyrosine-protein kinase JAK1 [K11217; EC 2.7.10.2]
JAK2 (103663212): tyrosine-protein kinase JAK2 isoform X1 [K04447; EC 2.7.10.2]
STAT1 (103659933): signal transducer and activator of transcription 1-alpha/beta isoform X1 [K11220]
CIITA (103668824): MHC class II transactivator isoform X2 [K08060; EC 2.7.11.1]
RFX5 (103667516): DNA-binding protein RFX5 isoform X1 [K08061]
RFXANK (103674922): DNA-binding protein RFXANK [K08062]
RFXAP (103664419): regulatory factor X-associated protein [K08063]
NFYA (103664107): nuclear transcription factor Y subunit alpha isoform X1 [K08064]
NFYB (103676483): nuclear transcription factor Y subunit beta [K08065]
NFYC (103670850): nuclear transcription factor Y subunit gamma isoform X1 [K08066]
CREB1 (103659802): cyclic AMP-responsive element-binding protein 1 isoform X1 [K05870]
103665506: MHC class II antigen [K06752]
103665508: MHC class II antigen [K06752]
103665509: MHC class II antigen [K06752]
103665516: MHC class II antigen [K06752]
103665517: MHC class II antigen [K06752]
103665518: MHC class II antigen [K06752]
103665519: MHC class II antigen [K06752]
103665521: MHC class II antigen [K06752]
103665522: MHC class II antigen [K06752]
103665562: MHC class II antigen [K06752]
CD74 (103664818): HLA class II histocompatibility antigen gamma chain [K06505]
CREBBP (103668810): CREB-binding protein [K04498; EC 2.3.1.48]
EP300 (103674159): histone acetyltransferase p300 [K04498; EC 2.3.1.48]
IL10 (103657674): interleukin-10 [K05443]
IL10RA (103662345): interleukin-10 receptor subunit alpha [K05134]
IL10RB (121099743): interleukin-10 receptor subunit beta [K05135]
CTSS (103667539): cathepsin S isoform X1 [K01368; EC 3.4.22.27]
103656167: C-type lectin domain family 4 member E isoform X1 [K10059]
FCER1G (103672015): high affinity immunoglobulin epsilon receptor subunit gamma [K07983]
CLEC7A (103669135): C-type lectin domain family 7 member A isoform X1 [K10074]
SRC (103669776): proto-oncogene tyrosine-protein kinase Src [K05704; EC 2.7.10.2]
SYK (103663192): tyrosine-protein kinase SYK isoform X1 [K05855; EC 2.7.10.2]
CARD9 (103675278): caspase recruitment domain-containing protein 9 isoform X1 [K12794]
MALT1 (103676304): mucosa-associated lymphoid tissue lymphoma translocation protein 1 isoform X1 [K07369; EC 3.4.22.-]
BCL10 (103662957): B-cell lymphoma/leukemia 10 [K07368]
NOD2 (103673911): nucleotide-binding oligomerization domain-containing protein 2 isoform X1 [K10165]
RIPK2 (103661470): receptor-interacting serine/threonine-protein kinase 2 isoform X1 [K08846; EC 2.7.11.1]
HSPA9 (103663946): stress-70 protein, mitochondrial [K04043]
HSPD1 (103659711): 60 kDa heat shock protein, mitochondrial [K04077; EC 5.6.1.7]
103669764: lipopolysaccharide-binding protein [K05399]
LBP (103669766): lipopolysaccharide-binding protein [K05399]
103658031: toll-like receptor 2 [K10159]
TLR6 (103672667): toll-like receptor 6 [K10169]
TLR4 (103670382): toll-like receptor 4 [K10160]
CD14 (103663749): monocyte differentiation antigen CD14 isoform X1 [K04391]
TIRAP (103660655): toll-interleukin 1 receptor (TIR) domain-containing adaptor protein [K05403]
MYD88 (103680724): myeloid differentiation primary response protein MyD88 isoform X1 [K04729]
IRAK4 (103675405): interleukin-1 receptor-associated kinase 4 isoform X1 [K04733; EC 2.7.11.1]
IRAK1 (103679690): interleukin-1 receptor-associated kinase 1 [K04730; EC 2.7.11.1]
IRAK2 (103669562): interleukin-1 receptor-associated kinase-like 2 [K04731; EC 2.7.11.1]
TRAF6 (103659308): TNF receptor-associated factor 6 [K03175; EC 2.3.2.27]
NFKB1 (103677947): nuclear factor NF-kappa-B p105 subunit isoform X1 [K02580]
RELA (103679584): transcription factor p65 [K04735]
MAPK12 (103674115): mitogen-activated protein kinase 12 [K04441; EC 2.7.11.24]
MAPK14 (103665451): mitogen-activated protein kinase 14 isoform X1 [K04441; EC 2.7.11.24]
MAPK13 (103665538): mitogen-activated protein kinase 13 [K04441; EC 2.7.11.24]
MAPK11 (103674004): mitogen-activated protein kinase 11 [K04441; EC 2.7.11.24]
MAPK1 (103669286): mitogen-activated protein kinase 1 [K04371; EC 2.7.11.24]
MAPK3 (103657827): mitogen-activated protein kinase 3 isoform X1 [K04371; EC 2.7.11.24]
MAPK10 (103676947): mitogen-activated protein kinase 10 isoform X1 [K04440; EC 2.7.11.24]
MAPK9 (103679990): mitogen-activated protein kinase 9 isoform X1 [K04440; EC 2.7.11.24]
MAPK8 (103667893): mitogen-activated protein kinase 8 isoform X1 [K04440; EC 2.7.11.24]
NOS2 (103667420): nitric oxide synthase, inducible [K13241; EC 1.14.13.39]
IL6 (103658871): interleukin-6 [K05405]
IL12A (103681335): interleukin-12 subunit alpha [K05406]
IL12B (103664531): interleukin-12 subunit beta isoform X1 [K05425]
IL18 (103662382): interleukin-18 [K05482]
IL23A (103656219): interleukin-23 subunit alpha [K05426]
IL1A (103671864): interleukin-1 alpha [K04383]
IL1B (103671495): interleukin-1 beta isoform X2 [K04519]
CEBPB (121104619): CCAAT/enhancer-binding protein beta [K10048]
CEBPG (103679641): CCAAT/enhancer-binding protein gamma [K10049]
103662147: interferon alpha [K05414]
103662148: interferon alpha [K05414]
103662149: interferon alpha [K05414]
103680385: interferon alpha [K05414]
103680386: interferon alpha [K05414]
103666985: interferon alpha [K05414]
121103043: interferon alpha [K05414]
IFNB1 (103662150): interferon beta [K05415]
CD209 (103681734): CD209 antigen isoform X1 [K06563]
ARHGEF12 (103662491): rho guanine nucleotide exchange factor 12 isoform X1 [K07532]
RHOA (103674825): transforming protein RhoA [K04513]
LSP1 (103671050): lymphocyte-specific protein 1 isoform X1 [K14957]
PLK3 (103670899): serine/threonine-protein kinase PLK3 [K08862; EC 2.7.11.21]
KSR1 (103667421): LOW QUALITY PROTEIN: kinase suppressor of Ras 1 [K14958]
RAF1 (103669540): RAF proto-oncogene serine/threonine-protein kinase isoform X1 [K04366; EC 2.7.11.1]
TGFB1 (103677394): transforming growth factor beta-1 proprotein isoform X1 [K13375]
TGFB2 (103658194): transforming growth factor beta-2 proprotein isoform X1 [K13376]
TGFB3 (103670922): transforming growth factor beta-3 proprotein [K13377]
103656705: 25-hydroxyvitamin D-1 alpha hydroxylase, mitochondrial [K07438; EC 1.14.15.18]
VDR (103675426): vitamin D3 receptor [K08539]
CAMP (103674860): cathelicidin antimicrobial peptide [K13916]
C3 (103681871): complement C3 [K03990]
103672539: complement receptor type 1-like [K04011]
103657891: integrin alpha X [K06462]
ITGB2 (103680739): integrin beta-2 [K06464]
ITGAM (103657890): integrin alpha-M isoform X1 [K06461]
PLA2R1 (103659863): secretory phospholipase A2 receptor isoform X1 [K06560]
MRC1 (103664212): macrophage mannose receptor 1 [K06560]
MRC2 (103665895): C-type mannose receptor 2 [K06560]
SPHK2 (103657238): sphingosine kinase 2 isoform X1 [K04718; EC 2.7.1.91]
SPHK1 (103665951): sphingosine kinase 1 isoform X1 [K04718; EC 2.7.1.91]
CALM1 (103670304): calmodulin-1 isoform X1 [K02183]
CALML6 (103682041): calmodulin-like protein 6 [K02183]
103676238: calmodulin [K02183]
CALML3 (103676239): calmodulin-like protein 3 [K02183]
CALM2 (103671240): calmodulin-2 [K02183]
CALML4 (103679049): calmodulin-like protein 4 isoform X3 [K02183]
CALM3 (103657204): calmodulin-3 [K02183]
PIK3C3 (103663663): phosphatidylinositol 3-kinase catalytic subunit type 3 [K00914; EC 2.7.1.137]
RAB5A (103679620): ras-related protein Rab-5A [K07887]
RAB5B (103682516): ras-related protein Rab-5B [K07888]
RAB5C (103672568): ras-related protein Rab-5C [K07889]
EEA1 (103660095): early endosome antigen 1 [K12478]
RAB7A (103669493): ras-related protein Rab-7a [K07897; EC 3.6.5.2]
CTSD (103671118): cathepsin D [K01379; EC 3.4.23.5]
ATP6V0A2 (103661250): V-type proton ATPase 116 kDa subunit a2 [K02154]
ATP6V0A4 (103669049): V-type proton ATPase 116 kDa subunit a [K02154]
ATP6V0A1 (103672574): V-type proton ATPase 116 kDa subunit a1 isoform X1 [K02154]
TCIRG1 (103679623): V-type proton ATPase 116 kDa subunit a3 [K02154]
ATP6V0D2 (103661399): V-type proton ATPase subunit d 2 [K02146]
ATP6V0D1 (103673659): V-type proton ATPase subunit d 1 [K02146]
ATP6V1H (103677423): V-type proton ATPase subunit H [K02144]
ATP6AP1 (103679685): V-type proton ATPase subunit S1 [K03662]
ATP6V0C (103668497): V-type proton ATPase 16 kDa proteolipid subunit [K02155]
ATP6V0B (103670801): V-type proton ATPase 21 kDa proteolipid subunit isoform X1 [K03661]
LAMP1 (103657524): lysosome-associated membrane glycoprotein 1 [K06528]
LAMP2 (103680234): lysosome-associated membrane glycoprotein 2 isoform X1 [K06528]
PPP3CC (103673318): serine/threonine-protein phosphatase 2B catalytic subunit gamma isoform isoform X1 [K04348; EC 3.1.3.16]
PPP3CA (103677943): serine/threonine-protein phosphatase 2B catalytic subunit alpha isoform isoform X1 [K04348; EC 3.1.3.16]
PPP3CB (103667825): serine/threonine-protein phosphatase 2B catalytic subunit beta isoform isoform X1 [K04348; EC 3.1.3.16]
PPP3R2 (103678534): calcineurin subunit B type 2 [K06268]
PPP3R1 (103671340): calcineurin subunit B type 1 [K06268]
CORO1A (103657826): coronin-1A [K13882]
FCGR1A (103667577): high affinity immunoglobulin gamma Fc receptor I [K06498]
FCGR2B (103658249): low affinity immunoglobulin gamma Fc region receptor II-b [K12560]
103658250: low affinity immunoglobulin gamma Fc region receptor III-B isoform X1 [K06463]

Compounds on the reference map, across all species:
Calcium cation; Lipopolysaccharide; 1-Phosphatidyl-D-myo-inositol; Calcidiol; Calcitriol; 1-Phosphatidyl-1D-myo-inositol 3-phosphate; Sphingosine 1-phosphate; Trehalose-6,6'-dibehenate; Mycobacterial trehalose dimycolate; Lipomannan; Triacylated phosphatidyl-myo-inositol pentamannoside; Triacylated phosphatidyl-myo-inositol hexamannoside; Triacylated phosphatidyl-myo-inositol dimannoside; Tetraacylated phosphatidyl-myo-inositol dimannoside; Tetraacylated phosphatidyl-myo-inositol hexamannoside; Tetraacylated phosphatidyl-myo-inositol pentamannoside; Lipoarabinomannan; Mannose-capped lipoarabinomannan

Related pathways:
MAPK signaling pathway; Apoptosis; Antigen processing and presentation; Toll-like receptor signaling pathway; NOD-like receptor signaling pathway; JAK-STAT signaling pathway
